Organism: Caenorhabditis tropicalis. Proteins placed by automatic annotation (unreviewed entries).

Sub-pathway: S-methyl-5-thio-alpha-D-ribose 1-phosphate from S-methyl-5'-thioadenosine (phosphorylase route)
Step 1 of 1: S-methyl-5'-thioadenosine phosphorylase (EC 2.4.2.28). Genes: A0A1I7T4R8
  S-methyl-5'-thioadenosine + phosphate = 5-(methylsulfanyl)-alpha-D-ribose 1-phosphate + adenine [RHEA:11852]

Sub-pathway: L-methionine from S-methyl-5-thio-alpha-D-ribose 1-phosphate
Step 1 of 6: S-methyl-5-thioribose-1-phosphate isomerase (EC 5.3.1.23). Genes: A0A1I7U869
  5-(methylsulfanyl)-alpha-D-ribose 1-phosphate = 5-(methylsulfanyl)-D-ribulose 1-phosphate [RHEA:19989]
Step 3 of 6: acireductone synthase (EC 3.1.3.77). Genes: A0A1I7UBX7
  5-methylsulfanyl-2,3-dioxopentyl phosphate + H2O = 1,2-dihydroxy-5-(methylsulfanyl)pent-1-en-3-one + phosphate [RHEA:21700]
Step 5 of 6: acireductone dioxygenase (Fe(2+)-requiring) (EC 1.13.11.54); acireductone dioxygenase (Ni(2+)-requiring) (EC 1.13.11.53). Genes: A0A1I7US08
  1,2-dihydroxy-5-(methylsulfanyl)pent-1-en-3-one + O2 = 4-methylsulfanyl-2-oxobutanoate + formate + 2 H(+) [RHEA:24504]
  1,2-dihydroxy-5-(methylsulfanyl)pent-1-en-3-one + O2 = 3-(methylsulfanyl)propanoate + CO + formate + 2 H(+) [RHEA:14161]

Pathway: L-methionine biosynthesis via salvage pathway (amino-acid biosynthesis) in Caenorhabditis tropicalis.
